Sulfur relay system - Actinomyces viscosus
KEGG pathway avc04122
Organism: Actinomyces viscosus (Prokaryotes > Bacteria > Actinomycetota > Actinomyces)
Projected from a reference pathway through KEGG orthologs, so not all of it need apply to this organism.
Class: Genetic Information Processing > Folding, sorting and degradation

Ubiquitin and ubiquitin-like proteins (Ubls) are signalling messengers that control many cellular functions, such as cell proliferation, apoptosis, and DNA repair. It is suggested that Ub-protein modification evolved from prokaryotic sulfurtransfer systems. Molybdenum cofactor (Moco) and thiamin are sulfur-containing cofactors whose biosynthesis includes a key sulfur transfer step that uses unique sulfur carrier proteins, MoaD and ThiS. Ubiquitin, MoaD, and ThiS are all structurally related proteins whose C-termini are activated through adenylation by homologous E1-like enzymes. s2T biosynthesis may share similar chemistry with Moco and thiamin synthesis. In Saccharomyces cerevisiae, Urm1 and Uba4 function as part of a ubl protein conjugation system, though they have sequence homology to bacterial sulfur-transfer enzymes and the ability to function in sulfur transfer.

Interactions and regulation (reference wiring, genes placed by orthology):
NCTC10951_01420 [moaD] binds moeZ.
NCTC10951_01420 [moaD] activates moaE1.
nifS activates moeZ.

Genes:
nifS (NCTC10951_01313): Cysteine desulfurase [K04487; EC 2.8.1.7]
mnmA (NCTC10951_01321): tRNA-specific 2-thiouridylase mnmA [K00566; EC 2.8.1.13]
moaE1 (NCTC10951_01421): Molybdopterin synthase catalytic subunit 1 [K03635; EC 2.8.1.12]
moaA (NCTC10951_01419): Probable molybdopterin cofactor synthesis protein A [K03639; EC 4.1.99.22]
NCTC10951_01420: molybdopterin converting factor, subunit 1 [K03636]
moeZ (NCTC10951_01433): Probable adenylyltransferase/sulfurtransferase MoeZ [K21147; EC 2.7.7.80, 2.7.7.-, 2.8.1.11, 2.8.1.-]
moaC (NCTC10951_01423): Molybdenum cofactor biosynthesis protein C [K03637; EC 4.6.1.17]
